# Protein translocation > chloroplast > inner envelope TIC translocation system > redox regulon complex

Organism: Oryza brachyantha
Source: MapMan bin assignment (PLAZA 5.0)

Protein translocation > chloroplast > inner envelope TIC translocation system > redox regulon complex > component Tic55 (1):
- OB02G42390

Protein translocation > chloroplast > inner envelope TIC translocation system > redox regulon complex > component Tic62 (1):
LOC102705947

Identifier: 23.1.3.5
Parent bin: Protein translocation > chloroplast > inner envelope TIC translocation system
Child terms with annotated genes: Protein translocation > chloroplast > inner envelope TIC translocation system > redox regulon complex > component Tic55 (1); Protein translocation > chloroplast > inner envelope TIC translocation system > redox regulon complex > component Tic62 (1)
